Organism: Mus musculus (translated from human by orthology)
Evidence: text mining, prediction, high-throughput screens or automatic expansion of pathway diagrams; not curated as such by hand

Text-mined or predicted regulation:
E2f4 (Transcription factor E2F4) regulates transcription of [this gene product] [HTRIdb, PAZAR, DoRothEA confidence D; PMID 17531812]
Prdm14 (PR domain zinc finger protein 14) regulates transcription of [this gene product] [PAZAR, DoRothEA confidence D; PMID 20953172]
Transcription factors without a cited paper, each regulates transcription of [this gene product]: Cebpa, Ctcf, Egr1, Esr1, Ets1, Fos, Foxa1, Gata3, Hnf4a, Stat1, Tfap2c [PAZAR, DoRothEA confidence D]; Hbp1 [ARACNe-GTEx, ReMap, DoRothEA confidence C]; Klf5, Tgif2 [ReMap, DoRothEA confidence D]

Target: P3h4
Identifier: Q8K2B0
Protein name: Endoplasmic reticulum protein SC65